Gluconeogenesis in Legionella donaldsonii

Class: Carbohydrate biosynthesis. Proteins placed by automatic annotation (unreviewed entries).

Member: pyruvate, water dikinase (EC 2.7.9.2). Genes: ppsA (NCTC13292_02106, A0A378J7X0)
  pyruvate + ATP + H2O = phosphoenolpyruvate + AMP + phosphate + 2 H(+) [RHEA:11364]
Member: glucose-6-phosphate isomerase (EC 5.3.1.9). Genes: pgi (NCTC13292_03079, A0A378JK30)
  alpha-D-glucose 6-phosphate = beta-D-fructose 6-phosphate [RHEA:11816]
Member: triose-phosphate isomerase (EC 5.3.1.1). Genes: tpiA (NCTC13292_00245, A0A378IZH0)
  D-glyceraldehyde 3-phosphate = dihydroxyacetone phosphate [RHEA:18585]
